MapMan bin: Protein homeostasis > proteolysis > serine-type peptidase activities > S8-class protease (subtilisin) families > protease (SBT6.2)
Species: Solanum lycopersicum
Database: MapMan bin assignment (PLAZA 5.0)
Identifier: 19.4.2.1.7
Parent bin: Protein homeostasis > proteolysis > serine-type peptidase activities > S8-class protease (subtilisin) families

Genes assigned to this bin (1):
- Solyc03g025610.3
